A KEGG organism pathway
Organism: Ralstonia insidiosa (Prokaryotes > Bacteria > Betaproteobacteria > Ralstonia)
Derived from the reference map by orthology, which does not show that the pathway is active here.

Genes
* dnaQ (ACS15_1256): DNA polymerase III, epsilon subunit [K02342; EC 2.7.7.7]
* ACS15_0974: DNA polymerase III, alpha subunit [K02337; EC 2.7.7.7]
* dnaX (ACS15_2175): DNA polymerase III, subunit gamma and tau [K02343; EC 2.7.7.7]
* holB (ACS15_1693): DNA polymerase III, delta' subunit [K02341; EC 2.7.7.7]
* holA (ACS15_3023): DNA polymerase III, delta subunit [K02340; EC 2.7.7.7]
* ACS15_2655: DNA polymerase III chi subunit, HolC family protein [K02339; EC 2.7.7.7]
* dnaN (ACS15_0002): DNA polymerase III, beta subunit [K02338; EC 2.7.7.7]
* dnaB (ACS15_2058): replicative DNA helicase [K02314; EC 5.6.2.3]
* dnaG (ACS15_0954): DNA primase [K02316; EC 2.7.7.101]
* ACS15_0389: single-stranded DNA-binding family protein [K03111]
* ACS15_5854: single-stranded DNA-binding family protein [K03111]
* ACS15_1276: RNase H family protein [K03469; EC 3.1.26.4]
* ACS15_1936: ribonuclease HII family protein [K03470; EC 3.1.26.4]
* polA (ACS15_0939): DNA polymerase I [K02335; EC 2.7.7.7]
* ligA (ACS15_1957): DNA ligase, NAD-dependent [K01972; EC 6.5.1.2]

This pathway is DNA replication - Ralstonia insidiosa.
KEGG pathway rin03030
Class: Genetic Information Processing > Replication and repair

A complex network of interacting proteins and enzymes is required for DNA replication. Generally, DNA replication follows a multistep enzymatic pathway. At the DNA replication fork, a DNA helicase (DnaB or MCM complex) precedes the DNA synthetic machinery and unwinds the duplex parental DNA in cooperation with the SSB or RPA. On the leading strand, replication occurs continuously in a 5 to 3 direction, whereas on the lagging strand, DNA replication occurs discontinuously by synthesis and joining of short Okazaki fragments. In prokaryotes, the leading strand replication apparatus consists of a DNA polymerase (pol III core), a sliding clamp (beta), and a clamp loader (gamma delta complex). The DNA primase (DnaG) is needed to form RNA primers. Normally, during replication of the lagging-strand DNA template, an RNA primer is removed either by an RNase H or by the 5 to 3 exonuclease activity of DNA pol I, and the DNA ligase joins the Okazaki fragments. In eukaryotes, three DNA polymerases (alpha, delta, and epsilon) have been identified. DNA primase forms a permanent complex with DNA polymerase alpha. PCNA and RFC function as a clamp and a clamp loader. FEN 1 and RNase H1 remove the RNA from the Okazaki fragments and DNA ligase I joins the DNA.
